D-Amino acid metabolism - Bifidobacterium angulatum
KEGG pathway bang00470
Organism: Bifidobacterium angulatum (Prokaryotes > Bacteria > Actinomycetota > Bifidobacterium)
Projected from a reference pathway through KEGG orthologs, so not all of it need apply to this organism.
Class: Metabolism > Metabolism of other amino acids

Reactions:
* L-Alanine <=> D-Alanine (R00401, EC 5.1.1.1). Catalysed by alanine racemase: BBAG_1175.
* D-Alanine => D-Alanyl-D-alanine. ATP + 2 D-Alanine <=> ADP + Orthophosphate + D-Alanyl-D-alanine (R01150, EC 6.3.2.4). Catalysed by D-alanine-D-alanine ligase: BBAG_0166.
* L-Aspartate <=> D-Aspartate (R00491, EC 5.1.1.13). Catalysed by aspartate racemase: BBAG_0554.
* D-Glutamate => UDP-N-acetylmuramoyl-L-alanyl-D-glutamate. ATP + UDP-N-acetylmuramoyl-L-alanine + D-Glutamate <=> ADP + Orthophosphate + UDP-N-acetylmuramoyl-L-alanyl-D-glutamate (R02783, EC 6.3.2.9). Catalysed by UDP-N-acetylmuramoylalanine--D-glutamate ligase: BBAG_0507.
* L-Glutamate <=> D-Glutamate (R00260, EC 5.1.1.3). Catalysed by glutamate racemase: BBAG_0388.
* LL-2,6-Diaminoheptanedioate <=> meso-2,6-Diaminoheptanedioate (R02735, EC 5.1.1.7). Catalysed by diaminopimelate epimerase: BBAG_0389.
* meso-2,6-Diaminoheptanedioate => L-Lysine. meso-2,6-Diaminoheptanedioate <=> L-Lysine + CO2 (R00451, EC 4.1.1.20). Catalysed by diaminopimelate decarboxylase: BBAG_0123.

Compounds on the reference map, across all species:
Pyruvate; L-Glutamate; 2-Oxoglutarate; Oxaloacetate; Glycine; L-Alanine; L-Lysine; L-Aspartate; L-Arginine; L-Glutamine; L-Serine; L-Methionine; L-Ornithine; L-Phenylalanine; Acetaldehyde; L-Cysteine; D-Alanine; Putrescine; L-Histidine; L-Proline; Phenylpyruvate; L-Threonine; D-Glutamate; D-Aspartate; 5-Aminopentanoate; 2,5-Dioxopentanoate; D-Ornithine; N-Acetyl-L-glutamate; LL-2,6-Diaminoheptanedioate; meso-2,6-Diaminoheptanedioate; UDP-N-acetylmuramoyl-L-alanyl-D-glutamate; D-Lysine; D-Serine; D-Proline; D-Arginine; D-Cysteine; D-Glutamine; D-Threonine; D-Methionine; D-Alanyl-D-alanine; 5-Amino-2-oxopentanoic acid; Hydroxyproline; 4-Methylthio-2-oxobutanoic acid; Bacitracin; Cadaverine; D-Lombricine; 5-Oxo-D-proline; D-Phenylalanine; N-Phospho-D-lombricine; 6-Amino-2-oxohexanoate; 2-Amino-4-oxopentanoic acid; cis-4-Hydroxy-D-proline; 1-Pyrroline-2-carboxylate; 5-Guanidino-2-oxopentanoate; 5-D-Glutamyl-D-glutamyl-peptide; (2R,4S)-2,4-Diaminopentanoate; O-D-Alanyl-poly(ribitol phosphate); 1-Pyrroline-4-hydroxy-2-carboxylate; D-Alanyl-alanyl-poly(glycerolphosphate); (2R,5S)-2,5-Diaminohexanoate; N-Acetyl-D-phenylalanine; 2-Amino-5-oxohexanoate; Linatine; 2-Oxo-4-hydroxy-5-aminovalerate; Pyrrole-2-carboxylate; D-Histidine; Staphylopine; (2S)-2-Amino-4-{[(1R)-1-carboxy-2-(1H-imidazol-4-yl)ethyl]amino}butanoate; N-Acetyl-D-glutamate

Related pathways:
* Glycolysis / Gluconeogenesis; Citrate cycle (TCA cycle); Alanine, aspartate and glutamate metabolism; Glycine, serine and threonine metabolism; Cysteine and methionine metabolism; Lysine biosynthesis; Arginine and proline metabolism; Histidine metabolism; Phenylalanine metabolism; Peptidoglycan biosynthesis; Pyruvate metabolism
